A KEGG organism pathway
Organism: Mycoplasma anseris (Prokaryotes > Bacteria > Mycoplasmatota > Metamycoplasma)
The steps and any description are KEGG's general ones. This genome's genes are matched to them by orthology.
Only part of this genome's gene assignments is listed here.

## Reactions
Peptide => L-Proline. Peptide + H2O <=> L-Proline + Peptide (R00135, EC 3.4.11.5). Catalysed by proline iminopeptidase: pip (DP065_01760).

Name of this pathway: Arginine and proline metabolism - Mycoplasma anseris
KEGG pathway mane00330
Class: Metabolism > Amino acid metabolism
